MapMan bin: Phytohormone action > salicylic acid
Species: Tripterygium wilfordii
Database: MapMan bin assignment (PLAZA 5.0)
Identifier: 11.8
Parent bin: Phytohormone action
Child terms with annotated genes: Phytohormone action > salicylic acid > perception and signal transduction (5); Phytohormone action > salicylic acid > conjugation and degradation (5); Phytohormone action > salicylic acid > transport (2)

Phytohormone action > salicylic acid > perception and signal transduction (5):
- TWI14G0827
- TWI23G0078
- TWI34G0625
- TWI38G0637
- TWI38G0798

Phytohormone action > salicylic acid > conjugation and degradation (5):
- TWI81G0413
- TWI15G1039
- TWI14G1231
- TWI81G0690
- TWI15G0330

Phytohormone action > salicylic acid > transport (2):
TWI31G0190, TWI31G0495
